# Tryptophan metabolism - Candida orthopsilosis
KEGG pathway cot00380
Organism: Candida orthopsilosis (Eukaryotes > Fungi > Ascomycetes > Pichiomycetes)
Projected from a reference pathway through KEGG orthologs, so not all of it need apply to this organism.
Class: Metabolism > Amino acid metabolism

[NAD biosynthesis, tryptophan => quinolinate => NAD (module M00912, complete in this genome)]
1. L-Tryptophan => L-Formylkynurenine. L-Tryptophan + Oxygen <=> L-Formylkynurenine (R00678, EC 1.13.11.52). Catalysed by indoleamine 2,3-dioxygenase: CORT_0F00140.
2. L-Formylkynurenine => L-Kynurenine. L-Formylkynurenine + H2O <=> Formate + L-Kynurenine (R01959, EC 3.5.1.9). Catalysed by kynurenine formamidase: CORT_0G00650.
3. L-Kynurenine => 3-Hydroxy-L-kynurenine. L-Kynurenine + Oxygen + NADPH + H+ <=> 3-Hydroxy-L-kynurenine + NADP+ + H2O (R01960, EC 1.14.13.9). Catalysed by kynurenine 3-monooxygenase: CORT_0D07510.
4. 3-Hydroxy-L-kynurenine => 3-Hydroxyanthranilate. 3-Hydroxy-L-kynurenine + H2O <=> 3-Hydroxyanthranilate + L-Alanine (R02668, EC 3.7.1.3). Catalysed by kynureninase: CORT_0A06580.
5. 3-Hydroxyanthranilate => 2-Amino-3-carboxymuconate semialdehyde. 3-Hydroxyanthranilate + Oxygen <=> 2-Amino-3-carboxymuconate semialdehyde (R02665, EC 1.13.11.6). Catalysed by 3-hydroxyanthranilate 3,4-dioxygenase: CORT_0D04560.
6. 2-Amino-3-carboxymuconate semialdehyde => Quinolinate. Quinolinate + H2O <=> 2-Amino-3-carboxymuconate semialdehyde (R04293). Non-enzymatic.
7. Quinolinate => Nicotinate D-ribonucleotide. Nicotinate D-ribonucleotide + Diphosphate + CO2 <=> Quinolinate + 5-Phospho-alpha-D-ribose 1-diphosphate (R03348, EC 2.4.2.19). Catalysed by nicotinate-nucleotide pyrophosphorylase (carboxylating): CORT_0A07650.
8. Nicotinate D-ribonucleotide => Deamino-NAD+. ATP + Nicotinate D-ribonucleotide <=> Diphosphate + Deamino-NAD+ (R03005, EC 2.7.7.1, 2.7.7.18). Catalysed by nicotinamide mononucleotide adenylyltransferase: CORT_0A00450.
9. Deamino-NAD+ => NAD+. ATP + Deamino-NAD+ + L-Glutamine + H2O <=> AMP + Diphosphate + NAD+ + L-Glutamate (R00257, EC 6.3.5.1). Catalysed by NAD+ synthase (glutamine-hydrolysing): CORT_0A13460.

[Further reactions]
  3-Hydroxyanthranilate => Cinnavalininate. 2 3-Hydroxyanthranilate + 4 Oxygen <=> Cinnavalininate + 2 Superoxide + 2 Hydrogen peroxide + 2 H+ (R02670, EC 1.11.1.6). Catalysed by catalase: CORT_0A03860, CORT_0A03870, CORT_0A07150.
  Indole-3-acetaldehyde => Indole-3-acetate. Indole-3-acetaldehyde + NAD+ + H2O <=> Indole-3-acetate + NADH + H+ (R02678, EC 1.2.1.3). Catalysed by aldehyde dehydrogenase (NAD+): CORT_0A11550, CORT_0B10550, CORT_0D04080, CORT_0G03110.
  (Indol-3-yl)acetamide => Indole-3-acetate. (Indol-3-yl)acetamide + H2O <=> Indole-3-acetate + Ammonia (R03096, EC 3.5.1.4). Catalysed by amidase: CORT_0E03980, CORT_0G03750, CORT_0G03760, CORT_0G03770.
  3-Indoleacetonitrile => Indole-3-acetate. 3-Indoleacetonitrile + 2 H2O <=> Indole-3-acetate + Ammonia (R03093, EC 3.5.5.1). Catalysed by nitrilase: CORT_0E05270.
  L-Formylkynurenine => Formylanthranilate. L-Formylkynurenine + H2O <=> Formylanthranilate + L-Alanine (R03936, EC 3.7.1.3). Catalysed by kynureninase: CORT_0A06580.
  Formylanthranilate => Anthranilate. Formylanthranilate + H2O <=> Formate + Anthranilate (R00988, EC 3.5.1.9). Catalysed by kynurenine formamidase: CORT_0G00650.
  L-Kynurenine => Anthranilate. L-Kynurenine + H2O <=> Anthranilate + L-Alanine (R00987, EC 3.7.1.3). Catalysed by kynureninase: CORT_0A06580.
  L-Kynurenine => 4-(2-Aminophenyl)-2,4-dioxobutanoate. L-Kynurenine + 2-Oxoglutarate <=> 4-(2-Aminophenyl)-2,4-dioxobutanoate + L-Glutamate (R01956, EC 2.6.1.7). Catalysed by kynurenine aminotransferase: CORT_0A10090.
  3-Hydroxy-L-kynurenine => 4-(2-Amino-3-hydroxyphenyl)-2,4-dioxobutanoate. 3-Hydroxy-L-kynurenine + 2-Oxoglutarate <=> 4-(2-Amino-3-hydroxyphenyl)-2,4-dioxobutanoate + L-Glutamate (R04171, EC 2.6.1.7). Catalysed by kynurenine aminotransferase: CORT_0A10090.
  2-Oxoadipate => Glutaryl-CoA. 2-Oxoadipate + CoA + NAD+ <=> Glutaryl-CoA + CO2 + NADH + H+ (R01933, EC 1.2.1.-). Catalysed by dihydrolipoyl dehydrogenase: CORT_0D06080; 2-oxoglutarate dehydrogenase E2 component (dihydrolipoamide succinyltransferase): CORT_0D04450.
  Acetoacetyl-CoA => Acetyl-CoA. 2 Acetyl-CoA <=> CoA + Acetoacetyl-CoA (R00238, EC 2.3.1.9). Catalysed by acetyl-CoA C-acetyltransferase: CORT_0A12110.
  5-Hydroxy-L-tryptophan => 5-Hydroxy-N-formylkynurenine. 5-Hydroxy-L-tryptophan + Oxygen <=> 5-Hydroxy-N-formylkynurenine (R02702, EC 1.13.11.52). Catalysed by indoleamine 2,3-dioxygenase: CORT_0F00140.
  5-Hydroxy-N-formylkynurenine => 5-Hydroxykynurenine. 5-Hydroxy-N-formylkynurenine + H2O <=> 5-Hydroxykynurenine + Formate (R04911, EC 3.5.1.9). Catalysed by kynurenine formamidase: CORT_0G00650.
  5-Hydroxyindoleacetaldehyde => 5-Hydroxyindoleacetate. 5-Hydroxyindoleacetaldehyde + NAD+ + H2O <=> 5-Hydroxyindoleacetate + H+ + NADH (R04903, EC 1.2.1.3). Catalysed by aldehyde dehydrogenase (NAD+): CORT_0A11550, CORT_0B10550, CORT_0D04080, CORT_0G03110.
  Serotonin => Formyl-5-hydroxykynurenamine. Serotonin + Oxygen <=> Formyl-5-hydroxykynurenamine (R02909, EC 1.13.11.52). Catalysed by indoleamine 2,3-dioxygenase: CORT_0F00140.
  Melatonin => Formyl-N-acetyl-5-methoxykynurenamine. Melatonin + Oxygen <=> Formyl-N-acetyl-5-methoxykynurenamine (R03628, EC 1.13.11.52). Catalysed by indoleamine 2,3-dioxygenase: CORT_0F00140.

[Other genes on the map]
  CORT_0A12760: Aro8 aromatic transaminase [K00838; EC 2.6.1.57, 2.6.1.39, 2.6.1.27, 2.6.1.5]

[Modules complete in this genome]
  NAD biosynthesis, tryptophan => quinolinate => NAD (M00912)
